Chlorophyll biosynthesis in Sphingomonas ginsenosidivorax

Class: Porphyrin-containing compound metabolism. Proteins placed by automatic annotation (unreviewed entries).

Member: magnesium-protoporphyrin IX monomethyl ester (oxidative) cyclase (EC 1.14.13.81). Genes: acsF (FSB78_09585, A0A5C6UEH9)
  Mg-protoporphyrin IX 13-monomethyl ester + 3 NADPH + 3 O2 + 2 H(+) = 3,8-divinyl protochlorophyllide a + 3 NADP(+) + 5 H2O [RHEA:33235]
